Organism: Homo sapiens
Evidence: text mining, prediction, high-throughput screens or automatic expansion of pathway diagrams; not curated as such by hand

Text-mined or predicted regulation:
- Transcription factors without a cited paper, each regulates transcription of [this gene product]: ATF3, BCL11A, BCL3, ELK4, EP300, ESR1, FOSL2, FOXA1, GATA2, GTF2F1, HDAC2, JUN, JUND, MAFK, MAX, MYC, NANOG, NFKB1, NR3C1, NRF1, POU5F1, PPARGC1A, RXRA, SIN3A, SIX5, SP1, SP2, TBP, TCF12, ZBTB33, ZNF263, ZNF274 [ENCODE-proximal]; CTCF, EGR1, FOS [ENCODE-proximal, PAZAR, DoRothEA confidence D]; E2F4 [ARACNe-GTEx, PAZAR, DoRothEA confidence D]; ETS1, TFAP2C [PAZAR, DoRothEA confidence D]

Target: NLE1
Identifier: Q9NVX2
Protein name: Notchless protein homolog 1